L-arginine biosynthesis in Romboutsia ilealis

Class: Amino-acid biosynthesis. Proteins placed by automatic annotation (unreviewed entries).

Sub-pathway: carbamoyl phosphate from bicarbonate
Step 1 of 1: carbamoyl-phosphate synthase (glutamine-hydrolyzing) (EC 6.3.5.5). Genes: carA (CRIB_2378, A0A1V1I5V1)
  hydrogencarbonate + L-glutamine + 2 ATP + H2O = carbamoyl phosphate + L-glutamate + 2 ADP + phosphate + 2 H(+) [RHEA:18633]
  L-glutamine + H2O = L-glutamate + NH4(+) [RHEA:15889]
Step 1 of 1: carbamoyl-phosphate synthase (glutamine-hydrolyzing) (EC 6.3.5.5); carbamoyl-phosphate synthase (ammonia) (EC 6.3.4.16). Genes: carB (CRIB_2377, A0A1V1I4C0)
  hydrogencarbonate + L-glutamine + 2 ATP + H2O = carbamoyl phosphate + L-glutamate + 2 ADP + phosphate + 2 H(+) [RHEA:18633]
  hydrogencarbonate + NH4(+) + 2 ATP = carbamoyl phosphate + 2 ADP + phosphate + 2 H(+) [RHEA:18029]
